A KEGG organism pathway
Organism: Solibacillus silvestris StLB046 (Prokaryotes > Bacteria > Bacilli > Solibacillus)
Genes are placed on KEGG's reference pathway by orthology. The organism may not use every step.

[Genes]
SSIL_2086: dihydrofolate reductase [K00287; EC 1.5.1.3]
SSIL_0447: 5-methyltetrahydrofolate--homocysteine methyltransferase [K00548; EC 2.1.1.13]
thyA (SSIL_2085): thymidylate synthase [K00560; EC 2.1.1.45]
SSIL_3381: glycine hydroxymethyltransferase [K00600; EC 2.1.2.1]
SSIL_1622: 5-formyltetrahydrofolate cyclo-ligase [K01934; EC 6.3.3.2]

This pathway is Folate transport and metabolism - Solibacillus silvestris StLB046.
KEGG pathway siv04981
Class: Organismal Systems > Digestive system
